MapMan bin: Cell division > cytokinesis > phragmoplast disassembly > NACK-PQR signalling pathway > MAP-kinase (NRK/MPK)
Species: Marchantia polymorpha
Database: MapMan bin assignment (MapMan store resource 538)
Identifier: 13.4.4.1.4
Parent bin: Cell division > cytokinesis > phragmoplast disassembly > NACK-PQR signalling pathway

Genes assigned to this bin (2):
- mapoly0015s0179
- mapoly0091s0015
